Organism: Sequoiadendron giganteum
Source: MapMan bin assignment (PLAZA 5.0)

Phosphometabolite transporter (2):
SEGI_07711, SEGI_14751

Nucleotide sugar transporter (3):
SEGI_17772, SEGI_31276, SEGI_04336

Nucleotide sugar transporter (4):
SEGI_12475, SEGI_29098, SEGI_03116, SEGI_34860

Phosphometabolite transporter (1):
SEGI_03577

Nucleotide sugar transporter (5):
SEGI_09802, SEGI_20325, SEGI_03777, SEGI_36229, SEGI_15458

Nucleotide sugar transporter (4):
SEGI_13973 SEGI_16431 SEGI_36872 SEGI_40314

Nucleotide sugar transporter (3):
SEGI_12006 SEGI_18304 SEGI_25531

Nucleotide sugar transporter (1):
SEGI_11600

Nucleotide sugar transporter (3):
SEGI_39364, SEGI_11233, SEGI_20595

Nucleotide sugar transporter (2):
SEGI_00400, SEGI_12356

Nucleotide sugar transporter (1):
SEGI_29496

MapMan bin: Solute transport > carrier-mediated transport > DMT superfamily > NST-TPT group
Identifier: 24.2.1.1
Parent bin: Solute transport > carrier-mediated transport > DMT superfamily
Child terms with annotated genes: Solute transport > carrier-mediated transport > DMT superfamily > NST-TPT group > phosphometabolite transporter (TPT/PPT/GPT/XPT) (2); Solute transport > carrier-mediated transport > DMT superfamily > NST-TPT group > nucleotide sugar transporter (UAfT) (3); Solute transport > carrier-mediated transport > DMT superfamily > NST-TPT group > nucleotide sugar transporter (UUAT) (4); Solute transport > carrier-mediated transport > DMT superfamily > NST-TPT group > phosphometabolite transporter (KVAG) (1); Solute transport > carrier-mediated transport > DMT superfamily > NST-TPT group > nucleotide sugar transporter (URGT/UXT) (5); Solute transport > carrier-mediated transport > DMT superfamily > NST-TPT group > nucleotide sugar transporter (GONST1/2/3/4) (4); Solute transport > carrier-mediated transport > DMT superfamily > NST-TPT group > nucleotide sugar transporter (UTR1/5) (3); Solute transport > carrier-mediated transport > DMT superfamily > NST-TPT group > nucleotide sugar transporter (UTR6) (1); Solute transport > carrier-mediated transport > DMT superfamily > NST-TPT group > nucleotide sugar transporter (CSTLP) (3); Solute transport > carrier-mediated transport > DMT superfamily > NST-TPT group > nucleotide sugar transporter (UTR7) (2); Solute transport > carrier-mediated transport > DMT superfamily > NST-TPT group > nucleotide sugar transporter (ROCK) (1)
